Gut microbiome atlas model msp_1194: Pentose and glucuronate interconversions
Organism: unclassified Lachnoclostridium (metagenomic species pangenome msp_1194)
22 reactions.
The model file names no subsystems; reactions are grouped by the subsystem or pathway that their identifiers have in BiGG, VMH, KEGG or MetaCyc, so a group may be only a fragment of its pathway.

- H2O + 2 NAD + UDP-glucose -> 2 NADH + 3 H+ + UDPglucuronate in the cytosol. UDPglucose:NAD+ oxidoreductase (EC 1.1.1.22), no gene assigned.
- NADP + Xylose <-> NADPH + H+ + D-Xylonolactone in the cytosol. D-xylose:NADP+ 1-oxidoreductase (EC 1.1.1.179), no gene assigned.
- ATP + D-Ribulose -> ADP + D-Ribulose5-phosphate in the cytosol. ATP:D-ribulose 5-phosphotransferase (EC 2.7.1.16, 2.7.1.47), no gene assigned.
- D-Altronate -> H2O + 2-keto-3-deoxygluconate in the cytosol. D-Altronate hydro-lyase (EC 4.2.1.7), no gene assigned.
- ATP + D-Lyxulose -> ADP + D-Xylulose5-phosphate in the cytosol. ATP:D-xylulose 5-phosphotransferase (EC 2.7.1.17), no gene assigned.
- L-ribulose-5-phosphate <-> D-Xylulose5-phosphate in the cytosol. L-ribulose-5-phosphate 4-epimerase (EC 5.1.3.4), no gene assigned.
- NADH + H+ + L-Arabinose -> NAD + L-Lyxitol in the cytosol. L-Arabitol:NAD+ 1-oxidoreductase (EC 1.1.1.21), no gene assigned.
- NADPH + H+ + L-Arabinose -> NADP + L-Lyxitol in the cytosol. L-Arabitol:NADP+ 1-oxidoreductase (EC 1.1.1.21), no gene assigned.
- L-Arabinose <-> L-Ribulose in the cytosol. L-Arabinose ketol-isomerase (EC 5.3.1.4), no gene assigned.
- ATP + L-Ribulose -> ADP + L-ribulose-5-phosphate in the cytosol. ATP:L-ribulose 5-phosphotransferase (EC 2.7.1.16), no gene assigned.
- L-ribulose-5-phosphate <-> L-Xylulose 5-phosphate in the cytosol. L-ribulose-5-phosphate 3-epimerase (EC 5.1.3.22, 5.-.-.-), no gene assigned.
- NAD + D-Mannonate <-> NADH + H+ + D-Fructuronate in the cytosol. D-Mannonate:NAD+ 5-oxidoreductase (EC 1.1.1.57), no gene assigned.
- Glucuronate <-> D-Fructuronate in the cytosol. D-Glucuronate ketol-isomerase (EC 5.3.1.12), no gene assigned.
- NAD + D-Altronate <-> NADH + H+ + D-Tagaturonate in the cytosol. D-Altronate:NAD+ 3-oxidoreductase (EC 1.1.1.58), no gene assigned.
- D-Galacturonate <-> D-Tagaturonate in the cytosol. D-Galacturonate ketol-isomerase (EC 5.3.1.12), no gene assigned.
- NADH + H+ + 2,3-Dioxo-L-gulonate -> NAD + 3-Dehydro-L-gulonate in the cytosol. 3-Dehydro-L-gulonate:NAD+ 2-oxidoreductase (EC 1.1.1.130), no gene assigned.
- NADPH + H+ + 2,3-Dioxo-L-gulonate -> NADP + 3-Dehydro-L-gulonate in the cytosol. 3-Dehydro-L-gulonate:NADP+ 2-oxidoreductase (EC 1.1.1.130), no gene assigned.
- 5-Dehydro-4-deoxy-D-glucuronate <-> 2,5-Diketo-3-deoxy-D-gluconate in the cytosol. 5-Dehydro-4-deoxy-D-glucuronate ketol-isomerase (EC 5.3.1.17), no gene assigned.
- NADH + H+ + 2,5-Diketo-3-deoxy-D-gluconate -> NAD + 2-keto-3-deoxygluconate in the cytosol. 2-Dehydro-3-deoxy-D-gluconate:NAD+ 5-oxidoreductase (EC 1.1.1.125, 1.1.1.127), no gene assigned.
- D-Mannonate -> H2O + 2-keto-3-deoxygluconate in the cytosol. D-mannonate hydro-lyase (EC 4.2.1.8), no gene assigned.
- H2O + Digalacturonate -> 2 D-Galacturonate in the cytosol. rxn05122 (EC 3.2.1.67), no gene assigned.
- H2O + Glucuronide -> Alcohol + Glucuronate in the cytosol. beta-D-Glucuronoside glucuronosohydrolase (EC 3.2.1.31), no gene assigned.